Glycine biosynthesis in Thermoactinomyces daqus

Class: Amino-acid biosynthesis. Proteins placed by automatic annotation (unreviewed entries).

Sub-pathway: glycine from L-serine
Step 1 of 1: glycine hydroxymethyltransferase (EC 2.1.2.1). Genes: glyA (H1164_02865, A0A7W2AH61)
  (6R)-5,10-methylene-5,6,7,8-tetrahydrofolate + glycine + H2O = (6S)-5,6,7,8-tetrahydrofolate + L-serine [RHEA:15481]
